Sphingolipid metabolism - Salinibacterium sp. dk2585
KEGG pathway sald00600
Organism: Salinibacterium sp. dk2585 (Prokaryotes > Bacteria > Actinomycetota > Salinibacterium)
Projected from a reference pathway through KEGG orthologs, so not all of it need apply to this organism.
Class: Metabolism > Lipid metabolism

## Reactions
  Sphingosine 1-phosphate => Ethanolamine phosphate. Sphingosine 1-phosphate <=> Ethanolamine phosphate + Hexadecenal (R06516, EC 4.1.2.27). Catalysed by sphinganine-1-phosphate aldolase: FVA74_08235.
  Sphinganine 1-phosphate => Ethanolamine phosphate. Sphinganine 1-phosphate <=> Ethanolamine phosphate + Hexadecanal (R02464, EC 4.1.2.27). Catalysed by sphinganine-1-phosphate aldolase: FVA74_08235.
